Glutathione metabolism in Pseudovibrio denitrificans

Class: Sulfur metabolism. Proteins placed by automatic annotation (unreviewed entries).

Member: gamma-glutamyltransferase (EC 2.3.2.2); glutathione gamma-glutamate hydrolase (EC 3.4.19.13). Genes: SAMN05444141_103163 (A0A1I7AKN6)
  an N-terminal (5-L-glutamyl)-[peptide] + an alpha-amino acid = 5-L-glutamyl amino acid + an N-terminal L-alpha-aminoacyl-[peptide] [RHEA:23904]
  an S-substituted glutathione + H2O = an S-substituted L-cysteinylglycine + L-glutamate [RHEA:59468]
  glutathione + H2O = L-cysteinylglycine + L-glutamate [RHEA:28807]
Member: glutathione gamma-glutamate hydrolase (EC 3.4.19.13); gamma-glutamyltransferase (EC 2.3.2.2). Genes: SAMN05444141_103787 (A0A1I7B9I1)
  an S-substituted glutathione + H2O = an S-substituted L-cysteinylglycine + L-glutamate [RHEA:59468]
  glutathione + H2O = L-cysteinylglycine + L-glutamate [RHEA:28807]
  an N-terminal (5-L-glutamyl)-[peptide] + an alpha-amino acid = 5-L-glutamyl amino acid + an N-terminal L-alpha-aminoacyl-[peptide] [RHEA:23904]
